Pathway: C5-Branched dibasic acid metabolism - Ignicoccus hospitalis
KEGG pathway iho00660
Organism: Ignicoccus hospitalis (Prokaryotes > Archaea > Thermoproteota > Ignicoccus)
The steps and any description are KEGG's general ones. This genome's genes are matched to them by orthology.
Class: Metabolism > Carbohydrate metabolism

Isoleucine biosynthesis, pyruvate => 2-oxobutanoate (module M00535, partly present):
Step 1: Pyruvate => (R)-2-Methylmalate. Reaction R07399. No gene is listed for this step.
Step 2: (R)-2-Methylmalate <=> 2-Methylmaleate. (R)-2-Methylmalate <=> 2-Methylmaleate + H2O (R03896, EC 4.2.1.35). Catalysed by 3-isopropylmalate/(R)-2-methylmalate dehydratase large subunit: Igni_1087, Igni_0931; 3-isopropylmalate/(R)-2-methylmalate dehydratase small subunit: Igni_1248, Igni_0304.
Step 3: 2-Methylmaleate <=> D-erythro-3-Methylmalate. 2-Methylmaleate + H2O <=> D-erythro-3-Methylmalate (R03898, EC 4.2.1.35). Catalysed by 3-isopropylmalate/(R)-2-methylmalate dehydratase large subunit: Igni_1087, Igni_0931; 3-isopropylmalate/(R)-2-methylmalate dehydratase small subunit: Igni_1248, Igni_0304.
Step 4: D-erythro-3-Methylmalate <=> 2-Oxobutanoate. 2-Oxobutanoate + CO2 + NADH + H+ <=> D-erythro-3-Methylmalate + NAD+ (R00994, EC 1.1.1.85). Catalysed by 3-isopropylmalate dehydrogenase: Igni_0982.

Further reactions:
Pyruvate => (S)-2-Acetolactate. (S)-2-Acetolactate + CO2 <=> 2 Pyruvate (R00226, EC 2.2.1.6). Catalysed by acetolactate synthase I/II/III large subunit: Igni_1097; acetolactate synthase II small subunit: Igni_1098.
Itaconate <=> Itaconyl-CoA. ATP + Itaconate + CoA <=> ADP + Orthophosphate + Itaconyl-CoA (R02404, EC 6.2.1.5). Catalysed by succinyl-CoA synthetase alpha subunit: Igni_0085; succinyl-CoA synthetase beta subunit: Igni_0086.
